AGORA2 Lachnospiraceae nov ERR1203950: Folate metabolism
Organism: Lachnospiraceae nov ERR1203950
21 reactions and 17 genes.
Reactions are grouped by the subsystem they have in other AGORA2 strains.

- chorismate + L-glutamine => 4-amino-4-deoxychorismate + L-glutamate in the cytoplasm. 4-amino-4-deoxychorismate synthase (EC 2.6.1.85), encoded by ERR1203950.contigs.RAST.CDS.2153 or ERR1203950.contigs.RAST.CDS.2801.
- ATP + Dihydropteroate + L-glutamate => ADP + 7,8-Dihydrofolate + H+ + phosphate in the cytoplasm. dihydrofolate synthase (EC 6.3.2.12), encoded by (ERR1203950.contigs.RAST.CDS.1589 or ERR1203950.contigs.RAST.CDS.2615) and (ERR1203950.contigs.RAST.CDS.1589 or ERR1203950.contigs.RAST.CDS.2615).
- 7,8-Dihydrofolate + NADP+ <=> Folate + NADPH in the cytoplasm. dihydrofolate reductase (EC 1.5.1.3), encoded by ERR1203950.contigs.RAST.CDS.1964.
- 7,8-Dihydrofolate + H+ + NADPH <=> NADP+ + 5,6,7,8-Tetrahydrofolate in the cytoplasm. Dihydrofolate Reductase (EC 1.5.1.3), encoded by ERR1203950.contigs.RAST.CDS.1964.
- ATP + L-glutamate + 5,6,7,8-Tetrahydrofolate => ADP + H+ + phosphate + Tetrahydrofolyl-[Glu](2) in the cytoplasm. TetrahydrofolateL-glutamate gamma-ligase (ADP-forming) (EC 6.3.2.17), encoded by (ERR1203950.contigs.RAST.CDS.1589 or ERR1203950.contigs.RAST.CDS.2615) and (ERR1203950.contigs.RAST.CDS.2615 or ERR1203950.contigs.RAST.CDS.1589).
- ATP + Formate + 5,6,7,8-Tetrahydrofolate => 10-Formyltetrahydrofolate + ADP + phosphate in the cytoplasm. Formate-Tetrahydrofolate Ligase (EC 6.3.2.17), encoded by ERR1203950.contigs.RAST.CDS.1342 or ERR1203950.contigs.RAST.CDS.2131 or ERR1203950.contigs.RAST.CDS.2306.
- 10-Formyltetrahydrofolate + ATP + 4 L-glutamate => 10-formyltetrahydrofolate-[Glu](5) + ADP + 3 H2O + H+ + phosphate in the cytoplasm. Folylpolyglutamate Synthetase (10Fthf) (EC 6.3.2.17), encoded by (ERR1203950.contigs.RAST.CDS.2615 or ERR1203950.contigs.RAST.CDS.1589) and (ERR1203950.contigs.RAST.CDS.2615 or ERR1203950.contigs.RAST.CDS.1589).
- H2O + 5,10-Methenyltetrahydrofolate <=> 10-Formyltetrahydrofolate + H+ in the cytoplasm. Methenyltetrahydrofolate Cyclohydrolase (EC 3.5.4.9), encoded by ERR1203950.contigs.RAST.CDS.2306 or ERR1203950.contigs.RAST.CDS.1342 or ERR1203950.contigs.RAST.CDS.2131 or (ERR1203950.contigs.RAST.CDS.1340 and ERR1203950.contigs.RAST.CDS.1340).
- 7,8-dihydroneopterin 3-triphosphate(4-) + 3 H2O => Dihydroneopterin + 2 H+ + 3 phosphate in the cytoplasm. alkaline phosphatase (Dihydroneopterin) (EC 3.1.3.1), encoded by ERR1203950.contigs.RAST.CDS.811.
- meso-2,6-Diaminoheptanedioate + H2O + NADP+ <=> H+ + L-2-Amino-6-oxopimelate + NADPH + Ammonium in the cytoplasm. Meso-diaminopimelate D-dehydrogenase (EC 1.4.1.16), encoded by ERR1203950.contigs.RAST.CDS.1460.
- 2-Amino-4-hydroxy-6-hydroxymethyl-7,8-dihydropteridine + 4-Aminobenzoate => Dihydropteroate + H2O in the cytoplasm. dihydropteroate synthase (EC 2.5.1.15), encoded by ERR1203950.contigs.RAST.CDS.810.
- 5-Formiminotetrahydrofolate + 2 H+ <=> 5,10-Methenyltetrahydrofolate + Ammonium in the cytoplasm. Formiminotetrahydrofolate Cyclodeaminase (Ec 4.3.1.4) (EC 3.2.1.18), encoded by ERR1203950.contigs.RAST.CDS.1341.
- 5,10-Methylenetetrahydrofolate + NADP+ <=> 5,10-Methenyltetrahydrofolate + NADPH in the cytoplasm. Methylenetetrahydrofolate Dehydrogenase (NADP) (EC 1.5.1.5), encoded by ERR1203950.contigs.RAST.CDS.1340 and ERR1203950.contigs.RAST.CDS.1340.
- 5-formyltetrahydrofolate(2-) + ATP => ADP + 5,10-Methenyltetrahydrofolate + phosphate in the cytoplasm. 5-Formethyltetrahydrofolate Cyclo-Ligase (EC 6.3.3.2), encoded by ERR1203950.contigs.RAST.CDS.2882.
- 2-Amino-4-hydroxy-6-hydroxymethyl-7,8-dihydropteridine + ATP => 2-Amino-4-hydroxy-6-hydroxymethyl-7,8-dihydropteridine diphosphate + AMP + H+ in the cytoplasm. 2-amino-4-hydroxy-6-hydroxymethyldihydropteridine diphosphokinase (EC 2.7.6.3), encoded by ERR1203950.contigs.RAST.CDS.809.
- 2-Amino-4-hydroxy-6-hydroxymethyl-7,8-dihydropteridine diphosphate + 4-Aminobenzoate => Dihydropteroate + Diphosphate in the cytoplasm. dihydropteroate synthase (EC 2.5.1.15), encoded by ERR1203950.contigs.RAST.CDS.810.
- 5-Methyltetrahydrofolate + NADP+ <=> 2 H+ + 5,10-Methylenetetrahydrofolate + NADPH in the cytoplasm. methylenetetrahydrofolate reductase NADPH2 (EC 1.5.1.20), encoded by ERR1203950.contigs.RAST.CDS.2454.
- GTP + H2O => Formamidopyrimidine nucleoside triphosphate in the cytoplasm. GTP 7, 8-8, 9-Dihydrolase (EC 3.5.4.16), encoded by ERR1203950.contigs.RAST.CDS.812.
- Formamidopyrimidine nucleoside triphosphate + H2O => 2,5-Diaminopyrimidine nucleoside triphosphate + Formate + H+ in the cytoplasm. Formamidopyrimidine Nucleoside Triphosphate 7, 8-8, 9-Dihydrolase (EC 3.5.4.16), encoded by ERR1203950.contigs.RAST.CDS.812.
- 2,5-Diaminopyrimidine nucleoside triphosphate => 2,5-Diamino-6-(5-triphosphoryl-3,4-trihydroxy-2-oxopentyl)- amino-4-oxopyrimidine in the cytoplasm. GTP 7, 8-8, 9-Dihydrolase (EC 3.5.4.16), encoded by ERR1203950.contigs.RAST.CDS.812.
- 7,8-dihydroneopterin 3-triphosphate(4-) + H2O => 2,5-Diamino-6-(5-triphosphoryl-3,4-trihydroxy-2-oxopentyl)- amino-4-oxopyrimidine in the cytoplasm. 2-Amino-4-Hydroxy-6- (Erythro-1, 2, 3-Trihydroxypropyl) Dihydropteridine Triphosphate 7, 8-8, 9-Dihydrolase (EC 3.5.4.16), encoded by ERR1203950.contigs.RAST.CDS.812.